Organism: Arabidopsis thaliana
Source: MapMan bin assignment (MapMan store resource 532)

Genes assigned to this bin (1):
- FBW2 (F-BOX WITH WD-40 2)

MapMan bin: RNA processing > mRNA silencing > miRNA pathway > RNA-induced silencing complex (RISC) assembly and export > regulatory protein (FBW2)
Identifier: 16.5.2.2.5
Parent bin: RNA processing > mRNA silencing > miRNA pathway > RNA-induced silencing complex (RISC) assembly and export
